AGORA2 Bacteroides caccae ERR1022460: Biotin metabolism
Organism: Bacteroides caccae ERR1022460
4 reactions and 9 genes.

- L-alanine + H+ + Pimeloyl-CoA ⇌ 8-Amino-7-oxononanoate + CO2 + CoA in the cytosol. 8-amino-7-oxononanoate synthase (EC 2.3.1.47), encoded by ERR1022460.contigs.RAST.CDS.1156 or ERR1022460.contigs.RAST.CDS.1698.
- 8-Amino-7-oxononanoate + S-Adenosyl-L-methionine ⇌ S-Adenosyl-4-methylthio-2-oxobutanoate + 7,8-Diaminononanoate in the cytosol. adenosylmethionine-8-amino-7-oxononanoate transaminase (EC 2.6.1.62), encoded by ERR1022460.contigs.RAST.CDS.1155.
- ATP + CO2 + 7,8-Diaminononanoate → ADP + Dethiobiotin + 3 H+ + phosphate in the cytosol. dethiobiotin synthase (EC 6.3.3.3), encoded by ERR1022460.contigs.RAST.CDS.1159 or ERR1022460.contigs.RAST.CDS.1158.
- Holocarboxylase (biotin covalent bound to Lys residue of apoC) + ATP + Bicarbonate → ADP + Carboxybiotin-carboxyl-carrier protein + H+ + phosphate in the cytosol. biotin-carboxyl-carrier-protein:carbon-dioxide ligase (ADP-forming), encoded by unknown gene and (ERR1022460.contigs.RAST.CDS.789 or ERR1022460.contigs.RAST.CDS.1160) and unknown gene and (ERR1022460.contigs.RAST.CDS.1161 or ERR1022460.contigs.RAST.CDS.790).